AGORA2 Lactobacillus reuteri ATCC 53608: Methane metabolism
Organism: Lactobacillus reuteri ATCC 53608
3 reactions and 3 genes.
Reactions are grouped by the subsystem they have in other AGORA2 strains.

1. 6-phospho-3-hexuloisomerase (6P3HXI), EC 5.3.1.27
   D-arabino-6-Phospho-hex-3-ulose <=> D-Fructose 6-phosphate  (cytoplasm)
   Genes: WP_003676193.1 or LRATCC53608_RS07585

2. alpha,beta-Dihydroxyethyl-TPP:formaldehyde glycolaldehydetransferase (FALDGAT)
   alpha,beta-Dihydroxyethyl-ThDP + formaldehyde <=> glycerone + proton + Thiamine diphosphate  (cytoplasm)
   Genes: WP_003674072.1

3. D-Xylulose-5-phosphate:formaldehyde glycolaldehydetransferase (X5PGAT)
   formaldehyde + D-xylulose 5-phosphate(2-) <=> glycerone + Glyceraldehyde 3-phosphate  (cytoplasm)
   Genes: WP_003674072.1

Genes: WP_003676193.1, LRATCC53608_RS07585, WP_003674072.1